Organism: Penicillium flavigenum. Proteins placed by automatic annotation (unreviewed entries).

Other members. Genes: PENFLA_c010G07785 (A0A1V6TC28), PENFLA_c007G07677 (A0A1V6TKB7), PENFLA_c001G06937 (A0A1V6U3H6)

Pathway: sphingolipid metabolism (lipid metabolism) in Penicillium flavigenum.
